A KEGG organism pathway
Organism: Cyphomyrmex costatus (Eukaryotes > Animals > Insects > Hymenoptera)
Projected from a reference pathway through KEGG orthologs, so not all of it need apply to this organism.
Only part of this genome's gene assignments is listed here.

Interactions and regulation (reference wiring, genes placed by orthology):
* Pten inhibits Phosphatidylinositol-3,4,5-trisphosphate by dephosphorylation.
* Phosphatidylinositol-3,4,5-trisphosphate activates Pdk1.
* Pdk1 activates Akt by phosphorylation.
* Akt inhibits the complex of gig + Tsc1 by phosphorylation.
* The complex of gig + Tsc1 inhibits Rheb.
* Rheb activates the complex of raptor + Tor + PRAS40 + Lst8.
* The complex of raptor + Tor + PRAS40 + Lst8 activates Tap42 and 108777921 [RPS6KB]/108781292 [RPS6KB].
* The complex of raptor + Tor + PRAS40 + Lst8 inhibits Atg1 and Atg13 by phosphorylation.
* 108777921 [RPS6KB]/108781292 [RPS6KB] indirectly inhibits chico.
* chico activates Pi3K92E/Pi3K21B.
* Pi3K92E/Pi3K21B activates Phosphatidylinositol-3,4,5-trisphosphate by phosphorylation.
* Tap42 activates mts.
* mts inhibits Atg1 by dephosphorylation.
* Atg1 activates Atg2, Atg17, Atg13 and Atg6 by phosphorylation.
* Atg1 activates Atg14.
* Atg1 binds Atg101.
* Atg13 activates Atg9, Atg14 and 108777991 [VMP1].
* Atg13 binds Atg17 and Atg101.
* Atg17 activates 108777316 [ATG16L1].
* 108777991 [VMP1] activates Atg6.
* Atg6 activates 108779563 [NRBF2] and Pi3K59F.
* 108779563 [NRBF2] activates Pi3K59F.
* Pi3K59F activates 1-Phosphatidyl-D-myo-inositol by phosphorylation.
* Atg14 activates 108779563 [NRBF2].
* Atg14 binds Atg6.
* Atg2 binds Atg18a.
* Atg18a activates 108777316 [ATG16L1].
* Ras85D/Ras64B/108772846 [MRAS] indirectly activates Pdk1.
* Dsor1 activates rl by phosphorylation.
* rl activates the complex of gig + Tsc1 by phosphorylation.
* Rab8/108783461 [RAB39B] binds GDP.
* Rab8/108783461 [RAB39B] binds GTP.
* Rab8/108783461 [RAB39B] activates ref(2)P.
* sima indirectly activates BNIP3.
* BNIP3 inhibits Rheb and 108778389 [BCL2L1].
* 108778389 [BCL2L1] inhibits Atg6.
* The complex of RagA-B + RagC-D activates the complex of raptor + Tor + PRAS40 + Lst8.
* Lst8 binds Tor.
* Lkb1 activates AMPKalpha by phosphorylation.
* AMPKalpha activates the complex of gig + Tsc1 by phosphorylation.
* AMPKalpha inhibits raptor by phosphorylation.
* raptor binds Tor.
* 108773784 [CAMKK2] activates AMPKalpha by phosphorylation.
* 108772421 [MAP3K7] activates AMPKalpha by phosphorylation.
* Pka-C1/108774766 [PKA] inhibits AMPKalpha, Atg1, Atg13 and Atg8a/108778449 [MAP1LC] by phosphorylation.
* Pka-C1/108774766 [PKA] activates PRAS40 by phosphorylation.
* PRAS40 inhibits Tor and raptor.
* 108778461 [ITPR1] inhibits Atg6.
* 108781077 [TRAF6] activates Atg1 by ubiquitination.
* Syx17 activates Atg14.
* 108780147 [SUPT20H] activates Atg9.
* EndoB activates Uvrag and Atg9.
* Uvrag indirectly inhibits Atg14.
* Uvrag activates Rubicon and Atg6.
* Rubicon indirectly inhibits Pi3K59F.
* Ire1 indirectly activates bsk.
* bsk inhibits 108778389 [BCL2L1] by phosphorylation.
* 108780054 [EIF2AK3] activates eIF2alpha by phosphorylation.
* Gcn2 activates eIF2alpha by phosphorylation.
* 108783130 [DAPK] activates Atg6 by phosphorylation.
* 108778055 [HMGB1] activates Atg6.
* Vps15 activates Pi3K59F.
* 108781176 [MTMR3_4] inhibits 1-Phosphatidyl-1D-myo-inositol 3-phosphate by dephosphorylation.
* 1-Phosphatidyl-1D-myo-inositol 3-phosphate activates Atg18a and 108779116 [ZFYVE1].
* EDTP inhibits 1-Phosphatidyl-1D-myo-inositol 3-phosphate by dephosphorylation.
* Atg7 activates Atg12 and Atg8a/108778449 [MAP1LC].
* Atg12 binds Atg5.
* Atg10 activates Atg12.
* 108777316 [ATG16L1] binds the complex of Atg5 + Atg12.
* The complex of Atg12 + Atg5 + 108777316 [ATG16L1] activates Atg3.
* The complex of Atg12 + Atg5 + 108777316 [ATG16L1] indirectly activates Atg8a/108778449 [MAP1LC].
* Atg3 activates Atg8a/108778449 [MAP1LC].
* Phosphatidylethanolamine binds Atg8a/108778449 [MAP1LC].
* Atg8a/108778449 [MAP1LC] binds ref(2)P/bchs.
* ref(2)P/bchs binds RpL40/RpS27A.
* Syx17 binds Snap29.
* Ykt6 binds Snap29.
* Snap29 binds Syx7.
* Atg8a/108778449 [MAP1LC] binds Epg5, Plekhm1, Vps11 group (Vps11, Vps16A, dor, car, Vps39, lt), Bruce and Grasp65.
* Epg5 binds Rab7.
* Grasp65 binds Lamp1.
* Vps11 group binds Rab7.
* Plekhm1 binds Rab7.

Genes:
* Pi3K59F (108774002): phosphatidylinositol 3-kinase [K00914; EC 2.7.1.137]
* Pi3K92E (108779246): phosphatidylinositol-4,5-bisphosphate 3-kinase catalytic subunit alpha/beta/delta [K00922; EC 2.7.1.153]
* Pten (108782785): phosphatidylinositol-3,4,5-trisphosphate 3-phosphatase and dual-specificity protein phosphatase PTEN [K01110; EC 3.1.3.16, 3.1.3.48, 3.1.3.67]
* CtsL1 (108781802): cathepsin L [K01365; EC 3.4.22.15]
* 108782630: lysosomal aspartic protease-like [K01379; EC 3.4.23.5]
* Pi3K21B (108776627): phosphoinositide-3-kinase regulatory subunit alpha/beta/delta [K02649]
* RpL40 (108783028): ubiquitin-large subunit ribosomal protein L40e [K02927]
* RpS27A (108777347): ubiquitin-small subunit ribosomal protein S27Ae [K02977]
* 108781077: TNF receptor-associated factor 6 [K03175; EC 2.3.2.27]
* eIF2alpha (108774035): translation initiation factor 2 subunit 1 [K03237]
* 108774766: cAMP-dependent protein kinase catalytic subunit-like [K04345; EC 2.7.11.11]
* Pka-C1 (108776673): cAMP-dependent protein kinase catalytic subunit [K04345; EC 2.7.11.11]
* Dsor1 (108773340): dual specificity mitogen-activated protein kinase kinase dSOR1 [K04368; EC 2.7.12.2]
* rl (108781516): mitogen-activated protein kinase 1 [K04371; EC 2.7.11.24]
* mts (108771613): serine/threonine-protein phosphatase 2A catalytic subunit [K04382; EC 3.1.3.16]
* 108772421: mitogen-activated protein kinase kinase kinase 7-like [K04427; EC 2.7.11.25]
* bsk (108782854): stress-activated protein kinase JNK [K04440; EC 2.7.11.24]
* Akt (108780085): RAC-beta serine/threonine-protein kinase B [K04456; EC 2.7.11.1]
* 108778389: Bcl-2-like 1 (apoptosis regulator Bcl-X) [K04570]
* 108777921: ribosomal protein S6 kinase beta-1 [K04688; EC 2.7.11.1]
* 108781292: ribosomal protein S6 kinase beta-1-like [K04688; EC 2.7.11.1]
* 108778461: inositol 1,4,5-triphosphate receptor type 1 [K04958]
* IKKepsilon (108775209): serine/threonine-protein kinase TBK1 [K05410; EC 2.7.11.10]
* Pdk1 (108775257): 3-phosphoinositide-dependent protein kinase 1 [K06276; EC 2.7.11.1]
* Lamp1 (108776755): lysosomal-associated membrane protein 1/2 [K06528]
* AMPKalpha (108774430): 5'-AMP-activated protein kinase catalytic subunit alpha-2 isoform X1 [K07198; EC 2.7.11.31]
* Tor (108781665): serine/threonine-protein kinase mTOR [K07203; EC 2.7.11.1]
* raptor (108780882): regulatory associated protein of mTOR [K07204]
* Tsc1 (108771672): tuberous sclerosis 1 [K07206]
* gig (108776078): tuberous sclerosis 2 [K07207]
* Rheb (108773472): Ras homolog enriched in brain [K07208]
* Lkb1 (108776005): serine/threonine-protein kinase STK11 [K07298; EC 2.7.11.1]
* 108773784: LOW QUALITY PROTEIN: probable serine/threonine-protein kinase mkcB [K07359; EC 2.7.11.17]
* Ras85D (108775688): GTPase KRas [K07827]
* Ras64B (108781784): Ras-related protein R-Ras2 [K07830]
* 108772846: Ras-related protein M-Ras [K07831]
* Rab1 (108772583): Ras-related protein Rab-1A [K07874]
* Rab7 (108776290): Ras-related protein Rab-7A [K07897; EC 3.6.5.2]
* Rab8 (108774266): Ras-related protein Rab-8A [K07901]
* 108783461: Ras-related protein Rab-39B [K07925]
* Lst8 (108781306): target of rapamycin complex subunit LST8 [K08266]
* sima (108775255): hypoxia-inducible factor 1 alpha [K08268]
* Atg1 (108780182): serine/threonine-protein kinase ULK2 [K08269; EC 2.7.11.1]
* Atg13 (108774298): autophagy-related protein 13 [K08331]
* Vps15 (108774720): phosphoinositide 3-kinase regulatory subunit 4 [K08333; EC 2.7.11.1]
* Atg6 (108774690): beclin [K08334]
* Atg12 (108774123): ubiquitin-like protein ATG12 [K08336]
* Atg7 (108776298): ubiquitin-like modifier-activating enzyme ATG7 [K08337]
* Atg5 (108782395): autophagy-related protein 5 [K08339]
* Atg8a (108774141): GABA(A) receptor-associated protein [K08341]
* Atg3 (108774033): ubiquitin-like-conjugating enzyme ATG3 [K08343]
* Syx7 (108783561): syntaxin 7 [K08488]
* Syx17 (108772852): syntaxin 17 [K08491]
* Snap29 (108777471): synaptosomal-associated protein 29 [K08509]
* Ykt6 (108777183): synaptobrevin homolog YKT6 [K08516]
* 108783130: death-associated protein kinase 1-like [K08803; EC 2.7.11.1]
* Ire1 (108772267): serine/threonine-protein kinase/endoribonuclease IRE1 [K08852; EC 2.7.11.1, 3.1.26.-]
* 108780054: eukaryotic translation initiation factor 2-alpha kinase-like [K08860; EC 2.7.11.1]
* 108778449: microtubule-associated protein 1 light chain [K10435]
* Bruce (108775661): baculoviral IAP repeat-containing protein 6 (apollon) [K10586; EC 2.3.2.23]
* 108778055: high mobility group protein B1 [K10802]
* EndoB (108779129): endophilin-B1 [K11248]
* ref(2)P (108782652): sequestosome 1 [K14381]
* BNIP3 (108783478): BCL2/adenovirus E1B 19 kDa protein-interacting protein 3 [K15464]
* chico (108774990): insulin receptor substrate 1 [K16172]
* PRAS40 (108774221): proline-rich AKT1 substrate 1 [K16184]
* RagA-B (108783523): Ras-related GTP-binding protein A/B [K16185]
* RagC-D (108775357): Ras-related GTP-binding protein C/D [K16186]
* Gcn2 (108775507): eIF-2-alpha kinase GCN2 [K16196; EC 2.7.11.1]
* Atg17 (108779521): RB1-inducible coiled-coil protein 1 [K17589]
* 108779116: zinc finger FYVE domain-containing protein 1 [K17603]
* Tap42 (108777181): immunoglobulin-binding protein 1 [K17606]
* Atg10 (108773040): ubiquitin-like-conjugating enzyme ATG10 [K17888]
* Atg14 (108776980): beclin 1-associated autophagy-related key regulator [K17889]
* 108777316: autophagy-related protein 16-1 [K17890]
* Atg2 (108778471): autophagy-related protein 2 [K17906]
* Atg9 (108775625): autophagy-related protein 9 [K17907]
* Atg18a (108777337): autophagy-related protein 18 [K17908]
* 108781176: myotubularin-related protein 3/4 [K18082; EC 3.1.3.48, 3.1.3.64, 3.1.3.95]
* EDTP (108773743): myotubularin-related protein 14 [K18086; EC 3.1.3.64, 3.1.3.95]
* Rubicon (108777533): run domain Beclin-1 interacting and cysteine-rich containing protein [K19330]
* Atg101 (108780256): autophagy-related protein 101 [K19730]
* Vps11 (108780910): vacuolar protein sorting-associated protein 11 [K20179]
* Vps16A (108780421): vacuolar protein sorting-associated protein 16 [K20180]
* dor (108780399): vacuolar protein sorting-associated protein 18 [K20181]
* car (108781895): vacuolar protein sorting-associated protein 33A [K20182]
* Vps39 (108772436): Vam6/Vps39-like protein vacuolar protein sorting-associated protein 39 [K20183]
* lt (108782068): vacuolar protein sorting-associated protein 41 [K20184]
* 108780147: transcription factor SPT20 homolog [K21245]
* 108779563: nuclear receptor-binding factor 2 [K21246]
* 108777991: vacuole membrane protein 1 [K21248]
* Uvrag (108783002): UV radiation resistance-associated gene protein [K21249]
* bchs (108776051): WD repeat and FYVE domain-containing protein 3 [K22262]
* Plekhm1 (108776753): pleckstrin homology domain-containing family M member 1 [K23282]
* Epg5 (108780493): ectopic P granules protein 5 [K23883]
* Grasp65 (108775287): Golgi reassembly-stacking protein [K26797]

The pathway described above: Autophagy - animal - Cyphomyrmex costatus
KEGG pathway ccoa04140
Class: Cellular Processes > Transport and catabolism

Autophagy (or macroautophagy) is a cellular catabolic pathway involving in protein degradation, organelle turnover, and non-selective breakdown of cytoplasmic components, which is evolutionarily conserved among eukaryotes and exquisitely regulated. This progress initiates with production of the autophagosome, a double-membrane intracellular structure of reticular origin that engulfs cytoplasmic contents and ultimately fuses with lysosomes for cargo degradation. Autophagy is regulated in response to extra- or intracellular stress and signals such as starvation, growth factor deprivation and ER stress. Constitutive level of autophagy plays an important role in cellular homeostasis and maintains quality control of essential cellular components.
